Carbapenem biosynthesis - Lactococcus garvieae Lg2
KEGG pathway lgv00332
Organism: Lactococcus garvieae Lg2 (Prokaryotes > Bacteria > Bacilli > Lactococcus)
The steps and any description are KEGG's general ones. This genome's genes are matched to them by orthology.
Class: Metabolism > Biosynthesis of other secondary metabolites

Reactions
* L-Glutamate => L-Glutamyl 5-phosphate. ATP + L-Glutamate <=> ADP + L-Glutamyl 5-phosphate (R00239, EC 2.7.2.11). Catalysed by glutamate 5-kinase: LCGL_1086.
* L-Glutamyl 5-phosphate => L-Glutamate 5-semialdehyde. L-Glutamate 5-semialdehyde + Orthophosphate + NADP+ <=> L-Glutamyl 5-phosphate + NADPH + H+ (R03313, EC 1.2.1.41). Catalysed by glutamate-5-semialdehyde dehydrogenase: LCGL_1085.
